# Lysine biosynthesis - Bacillus subtilis subsp. subtilis 168
KEGG pathway bsu00300
Organism: Bacillus subtilis subsp. subtilis 168 (Prokaryotes > Bacteria > Bacilli > Bacillus)
Class: Metabolism > Amino acid metabolism

Lysine biosynthesis, acetyl-DAP pathway, aspartate => lysine (module M00525, complete in this genome)
1. L-Aspartate => 4-Phospho-L-aspartate. ATP + L-Aspartate <=> ADP + 4-Phospho-L-aspartate (R00480, EC 2.7.2.4). Catalysed by aspartate kinase: yclM (BSU03790), dapG (BSU16760), lysC (BSU28470).
2. 4-Phospho-L-aspartate => L-Aspartate 4-semialdehyde. L-Aspartate 4-semialdehyde + Orthophosphate + NADP+ <=> 4-Phospho-L-aspartate + NADPH + H+ (R02291, EC 1.2.1.11). Catalysed by aspartate-semialdehyde dehydrogenase: asd (BSU16750).
3. L-Aspartate 4-semialdehyde => (2S,4S)-4-Hydroxy-2,3,4,5-tetrahydrodipicolinate. L-Aspartate 4-semialdehyde + Pyruvate <=> (2S,4S)-4-Hydroxy-2,3,4,5-tetrahydrodipicolinate + H2O (R10147, EC 4.3.3.7). Catalysed by 4-hydroxy-tetrahydrodipicolinate synthase: dapA (BSU16770).
4. (2S,4S)-4-Hydroxy-2,3,4,5-tetrahydrodipicolinate => 2,3,4,5-Tetrahydrodipicolinate. 2,3,4,5-Tetrahydrodipicolinate + NAD+ + H2O <=> (2S,4S)-4-Hydroxy-2,3,4,5-tetrahydrodipicolinate + NADH + H+ (R04198, EC 1.17.1.8). Catalysed by 4-hydroxy-tetrahydrodipicolinate reductase: dapB (BSU22490). Alternatively: 2,3,4,5-Tetrahydrodipicolinate + NADP+ + H2O <=> (2S,4S)-4-Hydroxy-2,3,4,5-tetrahydrodipicolinate + NADPH + H+ (R04199, EC 1.17.1.8). Catalysed by 4-hydroxy-tetrahydrodipicolinate reductase: dapB.
5. 2,3,4,5-Tetrahydrodipicolinate => N-Acetyl-L-2-amino-6-oxopimelate. 2,3,4,5-Tetrahydrodipicolinate + Acetyl-CoA + H2O <=> N-Acetyl-L-2-amino-6-oxopimelate + CoA (R04364, EC 2.3.1.89). Catalysed by tetrahydrodipicolinate N-acetyltransferase: dapH (BSU14180).
6. N-Acetyl-L-2-amino-6-oxopimelate => N6-Acetyl-LL-2,6-diaminoheptanedioate. N6-Acetyl-LL-2,6-diaminoheptanedioate + 2-Oxoglutarate <=> N-Acetyl-L-2-amino-6-oxopimelate + L-Glutamate (R04467, EC 2.6.1.-). Catalysed by aminotransferase: patA (BSU14000).
7. N6-Acetyl-LL-2,6-diaminoheptanedioate <=> LL-2,6-Diaminoheptanedioate. N6-Acetyl-LL-2,6-diaminoheptanedioate + H2O <=> Acetate + LL-2,6-Diaminoheptanedioate (R02733, EC 3.5.1.47). Catalysed by N-acetyldiaminopimelate deacetylase: dapL (BSU14190).
8. LL-2,6-Diaminoheptanedioate <=> meso-2,6-Diaminoheptanedioate (R02735, EC 5.1.1.7). Catalysed by diaminopimelate epimerase: dapF (BSU32170).
9. meso-2,6-Diaminoheptanedioate => L-Lysine. meso-2,6-Diaminoheptanedioate <=> L-Lysine + CO2 (R00451, EC 4.1.1.20). Catalysed by diaminopimelate decarboxylase: lysA (BSU23380).

Lysine biosynthesis, succinyl-DAP pathway, aspartate => lysine (module M00016, partly present)
1. L-Aspartate => 4-Phospho-L-aspartate. Reaction R00480 (yclM, dapG, lysC), as in step 1 of module M00525.
2. 4-Phospho-L-aspartate => L-Aspartate 4-semialdehyde. Reaction R02291 (asd), as in step 2 of module M00525.
3. L-Aspartate 4-semialdehyde => (2S,4S)-4-Hydroxy-2,3,4,5-tetrahydrodipicolinate. Reaction R10147 (dapA), as in step 3 of module M00525.
4. (2S,4S)-4-Hydroxy-2,3,4,5-tetrahydrodipicolinate => 2,3,4,5-Tetrahydrodipicolinate. Reaction R04198 (dapB), as in step 4 of module M00525. Alternatively: Reaction R04199 (dapB), as in step 4 of module M00525.
5. 2,3,4,5-Tetrahydrodipicolinate => N-Succinyl-2-L-amino-6-oxoheptanedioate. Reaction R04365. No gene is listed for this step.
6. N-Succinyl-2-L-amino-6-oxoheptanedioate <=> N-Succinyl-LL-2,6-diaminoheptanedioate. N-Succinyl-LL-2,6-diaminoheptanedioate + 2-Oxoglutarate <=> N-Succinyl-2-L-amino-6-oxoheptanedioate + L-Glutamate (R04475, EC 2.6.1.17). Catalysed by acetylornithine/N-succinyldiaminopimelate aminotransferase: argD (BSU11220).
7. N-Succinyl-LL-2,6-diaminoheptanedioate => LL-2,6-Diaminoheptanedioate. N-Succinyl-LL-2,6-diaminoheptanedioate + H2O <=> Succinate + LL-2,6-Diaminoheptanedioate (R02734, EC 3.5.1.18). Catalysed by succinyl-diaminopimelate desuccinylase: ytjP (BSU29980).
8. LL-2,6-Diaminoheptanedioate <=> meso-2,6-Diaminoheptanedioate. Reaction R02735 (dapF), as in step 8 of module M00525.
9. meso-2,6-Diaminoheptanedioate => L-Lysine. Reaction R00451 (lysA), as in step 9 of module M00525.

Further reactions
  meso-2,6-Diaminoheptanedioate => UDP-N-acetylmuramoyl-L-alanyl-gamma-D-glutamyl-meso-2,6-diaminopimelate. ATP + UDP-N-acetylmuramoyl-L-alanyl-D-glutamate + meso-2,6-Diaminoheptanedioate <=> ADP + Orthophosphate + UDP-N-acetylmuramoyl-L-alanyl-gamma-D-glutamyl-meso-2,6-diaminopimelate (R02788, EC 6.3.2.13). Catalysed by UDP-N-acetylmuramoyl-L-alanyl-D-glutamate--2,6-diaminopimelate ligase: murE (BSU15180).
  UDP-N-acetylmuramoyl-L-alanyl-gamma-D-glutamyl-meso-2,6-diaminopimelate => UDP-N-acetylmuramoyl-L-alanyl-D-glutamyl-6-carboxy-L-lysyl-D-alanyl-D-alanine. ATP + UDP-N-acetylmuramoyl-L-alanyl-gamma-D-glutamyl-meso-2,6-diaminopimelate + D-Alanyl-D-alanine <=> ADP + Orthophosphate + UDP-N-acetylmuramoyl-L-alanyl-D-glutamyl-6-carboxy-L-lysyl-D-alanyl-D-alanine (R04617, EC 6.3.2.10). Catalysed by UDP-N-acetylmuramoyl-tripeptide--D-alanyl-D-alanine ligase: murF (BSU04570).
  L-Homoserine <=> L-Aspartate 4-semialdehyde. L-Homoserine + NAD+ <=> L-Aspartate 4-semialdehyde + NADH + H+ (R01773, EC 1.1.1.3). Catalysed by homoserine dehydrogenase: hom (BSU32260).
  L-Homoserine <=> L-Aspartate 4-semialdehyde. L-Homoserine + NADP+ <=> L-Aspartate 4-semialdehyde + NADPH + H+ (R01775, EC 1.1.1.3). Catalysed by homoserine dehydrogenase: hom.

Compounds on the reference map, across all species
Acetyl-CoA; 2-Oxoglutarate; L-Lysine; L-Aspartate; L-Homoserine; 2-Oxoadipate; L-Aspartate 4-semialdehyde; N6-(L-1,3-Dicarboxypropyl)-L-lysine; LL-2,6-Diaminoheptanedioate; meso-2,6-Diaminoheptanedioate; L-2-Aminoadipate; (R)-2-Hydroxybutane-1,2,4-tricarboxylate; 4-Phospho-L-aspartate; L-2-Amino-6-oxoheptanedioate; 2,3,4,5-Tetrahydrodipicolinate; (Z)-But-1-ene-1,2,4-tricarboxylate; L-2-Aminoadipate 6-semialdehyde; N6-Acetyl-LL-2,6-diaminoheptanedioate; N-Succinyl-LL-2,6-diaminoheptanedioate; N-Succinyl-2-L-amino-6-oxoheptanedioate; UDP-N-acetylmuramoyl-L-alanyl-gamma-D-glutamyl-meso-2,6-diaminopimelate; UDP-N-acetylmuramoyl-L-alanyl-D-glutamyl-6-carboxy-L-lysyl-D-alanyl-D-alanine; alpha-Aminoadipoyl-S-acyl enzyme; N-Acetyl-L-2-amino-6-oxopimelate; L-2-Aminoadipate adenylate; Homoisocitrate; L-Pyrrolysine; LysW-gamma-L-alpha-aminoadipate; LysW-gamma-L-alpha-aminoadipyl 6-phosphate; LysW-gamma-L-alpha-aminoadipate 6-semialdehyde; LysW-gamma-L-lysine; (2S,4S)-4-Hydroxy-2,3,4,5-tetrahydrodipicolinate; (2R,3R)-3-Methylornithine; (2R,3R)-3-Methylornithinyl-N6-lysine; (2R,3R)-3-Methylglutamyl-5-semialdehyde-N6-lysine

Modules complete in this genome
  Lysine biosynthesis, acetyl-DAP pathway, aspartate => lysine (M00525)

Related pathways
  Glycolysis / Gluconeogenesis; Citrate cycle (TCA cycle); Alanine, aspartate and glutamate metabolism; Glycine, serine and threonine metabolism; Lysine degradation; Peptidoglycan biosynthesis; Pyruvate metabolism

References
  Ledwidge R and Blanchard JS. The dual biosynthetic capability of N-acetylornithine aminotransferase in arginine and lysine biosynthesis. Biochemistry 38:3019-3024 (1999) doi:10.1021/bi982574a
  Fuchs TM et al. Characterization of a bordetella pertussis diaminopimelate (DAP) biosynthesis locus identifies dapC, a novel gene coding for an N-succinyl-L,L-DAP aminotransferase. J Bacteriol 182:3626-3631 (2000) doi:10.1128/JB.182.13.3626-3631.2000
  Zabriskie TM and Jackson MD. Lysine biosynthesis and metabolism in fungi. Nat Prod Rep 17:85-97 (2000) doi:10.1039/A801345D
  Rodionov DA et al. Regulation of lysine biosynthesis and transport genes in bacteria: yet another RNA riboswitch? Nucleic Acids Res 31:6748-57 (2003) doi:10.1093/nar/gkg900
  Velasco AM et al. Molecular evolution of the lysine biosynthetic pathways. J Mol Evol 55:445-59 (2002) doi:10.1007/s00239-002-2340-2
  Miyazaki T et al. alpha-Aminoadipate aminotransferase from an extremely thermophilic bacterium, Thermus thermophilus. Microbiology 150:2327-34 (2004) doi:10.1099/mic.0.27037-0
  Goh DL et al. Characterization of the human gene encoding alpha-aminoadipate aminotransferase (AADAT). Mol Genet Metab 76:172-80 (2002) doi:10.1016/S1096-7192(02)00037-9
  Nishiyama M. [Novel lysine biosynthesis: a key to elucidate evolution of metabolic and biosynthetic pathways] Tanpakushitsu Kakusan Koso 49:758-63 (2004)
  Nishida H et al. A prokaryotic gene cluster involved in synthesis of lysine through the amino adipate pathway: a key to the evolution of amino acid biosynthesis. Genome Res 9:1175-83 (1999) doi:10.1101/gr.9.12.1175
  Sakai H et al. Crystal structure of a lysine biosynthesis enzyme, LysX, from Thermus thermophilus HB8. J Mol Biol 332:729-40 (2003) doi:10.1016/S0022-2836(03)00946-X
  Hudson AO et al. An LL-diaminopimelate aminotransferase defines a novel variant of the lysine biosynthesis pathway in plants. Plant Physiol 140:292-301 (2006) doi:10.1104/pp.105.072629
  Horie A et al. Discovery of proteinaceous N-modification in lysine biosynthesis of Thermus thermophilus. Nat Chem Biol 5:673-9 (2009) doi:10.1038/nchembio.198
  Dairi T et al. Convergent strategies in biosynthesis. Nat Prod Rep 28:1054-86 (2011) doi:10.1039/c0np00047g
  Gaston MA et al. Functional context, biosynthesis, and genetic encoding of pyrrolysine. Curr Opin Microbiol 14:342-9 (2011) doi:10.1016/j.mib.2011.04.001
